Pathway: Pentose phosphate pathway - Tardibacter chloracetimidivorans
KEGG pathway sphj00030
Organism: Tardibacter chloracetimidivorans (Prokaryotes > Bacteria > Alphaproteobacteria > Tardibacter)
The steps and any description are KEGG's general ones. This genome's genes are matched to them by orthology.
Class: Metabolism > Carbohydrate metabolism

[Pentose phosphate pathway, non-oxidative phase, fructose-6P => ribose-5P (module M00007, complete in this genome)]
1. D-Fructose 6-phosphate + D-Glyceraldehyde 3-phosphate <=> D-Erythrose 4-phosphate + D-Xylulose 5-phosphate (R01067, EC 2.2.1.1). Catalysed by transketolase: BSL82_01840.
2. D-Erythrose 4-phosphate + D-Fructose 6-phosphate <=> Sedoheptulose 7-phosphate + D-Glyceraldehyde 3-phosphate. Sedoheptulose 7-phosphate + D-Glyceraldehyde 3-phosphate <=> D-Erythrose 4-phosphate + D-Fructose 6-phosphate (R08575, EC 2.2.1.2). Catalysed by transaldolase: BSL82_08985.
3. Sedoheptulose 7-phosphate + D-Glyceraldehyde 3-phosphate <=> D-Ribose 5-phosphate + D-Xylulose 5-phosphate (R01641, EC 2.2.1.1). Catalysed by transketolase: BSL82_01840.
4. D-Xylulose 5-phosphate <=> D-Ribulose 5-phosphate. D-Ribulose 5-phosphate <=> D-Xylulose 5-phosphate (R01529, EC 5.1.3.1). Catalysed by ribulose-phosphate 3-epimerase: BSL82_11470.
5. D-Ribulose 5-phosphate <=> D-Ribose 5-phosphate. D-Ribose 5-phosphate <=> D-Ribulose 5-phosphate (R01056, EC 5.3.1.6). Catalysed by ribose 5-phosphate isomerase B: BSL82_09925.

[Further reactions]
* D-Glucono-1,5-lactone 6-phosphate => 6-Phospho-D-gluconate. D-Glucono-1,5-lactone 6-phosphate + H2O <=> 6-Phospho-D-gluconate (R02035, EC 3.1.1.31). Catalysed by 6-phosphogluconolactonase: BSL82_00875.
* D-Fructose 6-phosphate => D-Fructose 1,6-bisphosphate. ATP + D-Fructose 6-phosphate <=> ADP + D-Fructose 1,6-bisphosphate (R00756, EC 2.7.1.11). Catalysed by ATP-dependent phosphofructokinase / diphosphate-dependent phosphofructokinase: BSL82_14980.
* D-Fructose 1,6-bisphosphate <=> D-Glyceraldehyde 3-phosphate. D-Fructose 1,6-bisphosphate <=> Glycerone phosphate + D-Glyceraldehyde 3-phosphate (R01068, EC 4.1.2.13). Catalysed by fructose-bisphosphate aldolase, class I: BSL82_01825.
* D-Ribose 5-phosphate <=> 5-Phospho-alpha-D-ribose 1-diphosphate. ATP + D-Ribose 5-phosphate <=> AMP + 5-Phospho-alpha-D-ribose 1-diphosphate (R01049, EC 2.7.6.1). Catalysed by ribose-phosphate pyrophosphokinase: BSL82_19480, BSL82_16230.
* D-Fructose 6-phosphate <=> D-Fructose 1,6-bisphosphate. Diphosphate + D-Fructose 6-phosphate <=> Orthophosphate + D-Fructose 1,6-bisphosphate (R00764, EC 2.7.1.90). Catalysed by ATP-dependent phosphofructokinase / diphosphate-dependent phosphofructokinase: BSL82_14980.
* D-Fructose 1,6-bisphosphate => D-Fructose 6-phosphate. D-Fructose 1,6-bisphosphate + H2O <=> D-Fructose 6-phosphate + Orthophosphate (R00762, EC 3.1.3.11). Catalysed by fructose-1,6-bisphosphatase II / sedoheptulose-1,7-bisphosphatase: BSL82_00485.
* D-Glucose => D-Glucono-1,5-lactone. D-Glucose + Ubiquinone <=> D-Glucono-1,5-lactone + Ubiquinol (R06620, EC 1.1.5.2). Catalysed by quinoprotein glucose dehydrogenase: BSL82_04620.

[Modules complete in this genome]
* PRPP biosynthesis, ribose-5P => PRPP (M00005)
* Pentose phosphate pathway, non-oxidative phase, fructose-6P => ribose-5P (M00007)
